A KEGG organism pathway
Organism: Bifidobacterium scardovii (Prokaryotes > Bacteria > Actinomycetota > Bifidobacterium)
Genes are placed on KEGG's reference pathway by orthology. The organism may not use every step.

Genes:
- BBSC_0369: preprotein translocase subunit SecE [K03073]
- BBSC_1343: preprotein translocase subunit SecG [K03075]
- BBSC_0526: preprotein translocase subunit SecY [K03076]
- BBSC_1449: conserved hypothetical protein [K03210]
- BBSC_1124: conserved hypothetical protein [K03217]
- BBSC_2569: conserved hypothetical protein [K03217]
- BBSC_1698: preprotein translocase subunit SecA [K03070; EC 7.4.2.8]
- BBSC_0219: putative signal recognition particle-docking protein FtsY [K03110]
- BBSC_2173: signal recognition particle protein [K03106; EC 3.6.5.4]
- BBSC_0590: conserved hypothetical protein [K03205; EC 7.4.2.8]
- BBSC_2056: putative serine/threonine protein kinase [K11912; EC 2.7.11.1]

Name of this pathway: Bacterial secretion system - Bifidobacterium scardovii
KEGG pathway bsca03070
Class: Environmental Information Processing > Membrane transport
